glycerol degradation I

Organism: Zea mays CML277
Source: MaizeGDB_E2P2_CML277 E2P2 pathway table (computationally predicted pathway/genome database)

Identifier: PWY-4261
Pathway class: Glycerol Degradation
Linked pathways: glycerone phosphate -> gluconeogenesis I -> Glycolysis
Evidence in the reference record: experimental

Summary (from the reference record of this pathway):
In higher plants, the primary seed storage reserve is triacylglycerol. During seed germination, triacylglycerol is broken down to fatty acids and glycerol. Fatty acids are converted to sucrose via glyoxylate cycle to support seedling growth. Radio tracer experiments have also demonstrated that glycerol can be converted to sucrose as well. The contribution of carbon stored as glycerol is relatively small, being estimated of 5% of the total carbon. Two possible routes of glycerol catabolism have been proposed. In the first pathway, glycerol is phosphorylated to glycerol-3-phosphate by glycerol kinase, and then converted to dihydroxyacetone phosphate by glycerol-3-phosphate dehydrogenase. In the second pathway, glycerol is coverted to dihydroxyacetone by NAD-dependent glycerol dehydrogenase, and then phosphorylated to dihydroxyacetone phosphate by dihydroxyacetone kinase. The assertion of the first pathway, not the second pathway, in plants is supported by the following evidence: glycerol kinase and glycerol-3-phosphate dehydrogenase activities are detected in germinating seeds, whereas NAD-dependent glycerol dehydrogenase activity is not; the highest expression of the glycerol kinase and the FAD-dependent glycerol-3-phosphate dehydrogenase genes are detected during seed germination; the glycerol kinase mutant, gli1, of Arabidopsis is disrupted in glycerol catabolism and accumulates glycerol. It is worth noting that, in addition to the mitochondrial FAD-dependent glycerol-3-phosphate dehydrogenase, plants also have cytosolic and plastidial NAD-dependent glycerol-3-phosphate dehydrogenase that can convert glycerol-3-phosphate to dihydroxyacetone phosphate. But the NAD-dependent glycerol-3-phosphate dehydrogenase is unlikely to be involved in glycerol degradation since the equilibrium constant favors the synthesis of glycerol-3-phosphate. The product of glycerol degradation, dihydroxyacetone phosphate, can be converted to sugars via gluconeogenesis.

Reaction steps:
1. glycerol [out] => glycerol [in] (TRANS-RXN-131; location: inner membrane (sensu Gram-negative Bacteria))
   no enzyme is linked to this step in the database
2. glycerol + ATP => H+ + sn-glycerol 3-phosphate + ADP (EC 2.7.1.30; GLYCEROL-KIN-RXN)
   enzyme: glycerol kinase, encoded by Zm00024ab069710, Zm00024ab353060
3. an electron-transfer quinone + sn-glycerol 3-phosphate [in] => an electron-transfer quinol + glycerone phosphate [in] (EC 1.1.5.3; RXN-15745; location: inner membrane (sensu Gram-negative Bacteria))
   enzyme: glycerol-3-phosphate dehydrogenase, encoded by Zm00024ab429140

Genes (3): Zm00024ab069710, Zm00024ab353060, Zm00024ab429140
